Molybdopterin biosynthesis in Yersinia pestis CO92

Genome GCF_000009065.1 (Gammaproteobacteria); 12 of 12 orthologous groups present.

- ModA, ABC-type molybdate transport system, periplasmic component (COG0725): YPO_RS01440 (WP_002218867.1, 258 aa), YPO_RS06730 (WP_002210756.1, 259 aa)
- ModB, ABC-type molybdate transport system, permease component (COG4149): YPO_RS06735 (WP_002210757.1, 231 aa)
- ModC, ABC-type molybdate transport system, ATPase component (COG4148): YPO_RS06740 (WP_002210758.1, 359 aa)
- MoaA, GTP 3',8-cyclase MoaA (COG2896; EC 4.1.99.22): YPO_RS06800 (WP_002210771.1, 326 aa)
- MoaC, Molybdenum cofactor biosynthesis enzyme MoaC (COG0315; EC 4.6.1.17): YPO_RS06805 (WP_002210772.1, 159 aa)
- MoaE, Molybdopterin synthase catalytic subunit MoaE (COG0314; EC 2.8.1.12): YPO_RS06815 (WP_002210774.1, 150 aa)
- MoaD, Molybdopterin synthase sulfur carrier subunit MoaD (COG1977; EC 2.8.1.12): YPO_RS06810 (WP_002210773.1, 81 aa)
- MobA, Molybdopterin-guanine dinucleotide biosynthesis protein A (COG0746; EC 2.7.7.77): YPO_RS01100 (WP_002213171.1, 195 aa)
- MobB, Molybdopterin-guanine dinucleotide biosynthesis adapter protein (COG1763): YPO_RS01095 (WP_002217538.1, 176 aa)
- ThiF, Molybdopterin biosynthesis adenylyltransferase (COG0476; EC 2.7.7.80): YPO_RS08450 (WP_002211948.1, 256 aa), YPO_RS19730 (WP_002210680.1, 265 aa)
- MoeA, Molybdopterin Mo-transferase (COG0303; EC 2.10.1.1): YPO_RS08455 (WP_002211949.1, 424 aa)
- MoaB, Molybdopterin adenylyltransferase MoaB/MogA (COG0521; EC 2.7.7.75): YPO_RS03320 (WP_002209243.1, 195 aa)
